Glutamine biosynthesis in Haemophilus ducreyi 35000HP

Genome GCF_000007945.1 (Gammaproteobacteria); 1 of 6 orthologous groups present.

- GlnA, Glutamine synthetase (COG0174; EC 6.3.1.2): HD_RS03050 (WP_010944712.1, 476 aa)
Not found in this genome: GdhA (COG0334), GltB1 (COG0067), GltB2 (COG0069), GltB3 (COG0070), GltD (COG0493)
